A KEGG organism pathway
Organism: Acetobacter oryzifermentans (Prokaryotes > Bacteria > Alphaproteobacteria > Acetobacter)
The steps and any description are KEGG's general ones. This genome's genes are matched to them by orthology.
Only part of this genome's gene assignments is listed here.

[Reaction sequence 1]
Step 1: Cob(II)yrinate a,c diamide => Adenosyl cobyrinate a,c diamide. 2 ATP + 2 Cob(II)yrinate a,c diamide + [Reduced NADPH---hemoprotein reductase] <=> 2 Triphosphate + 2 Adenosyl cobyrinate a,c diamide + [Oxidized NADPH---hemoprotein reductase] (R12184, EC 2.5.1.17). Catalysed by cob(I)alamin adenosyltransferase: WG31_04070; cob(I)alamin adenosyltransferase: WG31_11385.
Step 2: Adenosyl cobyrinate a,c diamide => Adenosyl cobyrinate hexaamide. Adenosyl cobyrinate a,c diamide + 4 L-Glutamine + 4 ATP + 4 H2O <=> Adenosyl cobyrinate hexaamide + 4 L-Glutamate + 4 Orthophosphate + 4 ADP (R05225, EC 6.3.5.10). Catalysed by adenosylcobyric acid synthase: WG31_11380.
Step 3: Adenosyl cobyrinate hexaamide => Adenosyl cobinamide. ATP + Adenosyl cobyrinate hexaamide + (R)-1-Aminopropan-2-ol <=> ADP + Orthophosphate + Adenosyl cobinamide (R07302, EC 6.3.1.10). Catalysed by adenosylcobinamide-phosphate synthase: WG31_11370.
Step 4: Adenosyl cobinamide => Adenosyl cobinamide phosphate. Adenosyl cobinamide + ATP <=> Adenosyl cobinamide phosphate + ADP (R05221, EC 2.7.1.156). Catalysed by adenosylcobinamide kinase / adenosylcobinamide-phosphate guanylyltransferase: WG31_11350. Alternatively: Adenosyl cobinamide + GTP <=> Adenosyl cobinamide phosphate + GDP (R06558, EC 2.7.1.156). Catalysed by adenosylcobinamide kinase / adenosylcobinamide-phosphate guanylyltransferase: WG31_11350.
Alternative to steps 3-4: Adenosyl cobyrinate hexaamide => Adenosyl cobinamide phosphate. Adenosyl cobyrinate hexaamide + D-1-Aminopropan-2-ol O-phosphate + ATP <=> Adenosyl cobinamide phosphate + ADP + Orthophosphate (R06529, EC 6.3.1.10). Catalysed by adenosylcobinamide-phosphate synthase: WG31_11370.
Step 5: Adenosyl cobinamide phosphate => Adenosine-GDP-cobinamide. Adenosyl cobinamide phosphate + GTP <=> Adenosine-GDP-cobinamide + Diphosphate (R05222, EC 2.7.7.62). Catalysed by adenosylcobinamide kinase / adenosylcobinamide-phosphate guanylyltransferase: WG31_11350.
Step 6: New starting compound: Dimethylbenzimidazole => N1-(5-Phospho-alpha-D-ribosyl)-5,6-dimethylbenzimidazole. Nicotinate D-ribonucleotide + Dimethylbenzimidazole <=> Nicotinate + N1-(5-Phospho-alpha-D-ribosyl)-5,6-dimethylbenzimidazole + H+ (R04148, EC 2.4.2.21). Catalysed by nicotinate-nucleotide--dimethylbenzimidazole phosphoribosyltransferase: WG31_11355.
Step 7: N1-(5-Phospho-alpha-D-ribosyl)-5,6-dimethylbenzimidazole => alpha-Ribazole. N1-(5-Phospho-alpha-D-ribosyl)-5,6-dimethylbenzimidazole + H2O <=> alpha-Ribazole + Orthophosphate (R04594, EC 3.1.3.73). Catalysed by alpha-ribazole phosphatase: WG31_11390, WG31_12775.
Step 8: Adenosine-GDP-cobinamide + alpha-Ribazole => Cobamide coenzyme. Cobamide coenzyme + GMP <=> Adenosine-GDP-cobinamide + alpha-Ribazole (R05223, EC 2.7.8.26). Catalysed by adenosylcobinamide-GDP ribazoletransferase: WG31_11360.

[Reaction sequence 2 (genes listed for only part of it)]
Step 1: Uroporphyrinogen III => Precorrin 2. 2 S-Adenosyl-L-methionine + Uroporphyrinogen III <=> 2 S-Adenosyl-L-homocysteine + Precorrin 2 (R03194, EC 2.1.1.107). Catalysed by uroporphyrin-III C-methyltransferase / precorrin-2 dehydrogenase / sirohydrochlorin ferrochelatase: WG31_11000.
Step 2: Precorrin 2 => Sirohydrochlorin. Precorrin 2 + NAD+ <=> Sirohydrochlorin + NADH + H+ (R03947, EC 1.3.1.76). Catalysed by uroporphyrin-III C-methyltransferase / precorrin-2 dehydrogenase / sirohydrochlorin ferrochelatase: WG31_11000.
Step 3: Sirohydrochlorin => Cobalt-sirohydrochlorin. Reaction R05807.
Step 4: Cobalt-sirohydrochlorin => Cobalt-factor III. Cobalt-sirohydrochlorin + S-Adenosyl-L-methionine <=> Cobalt-factor III + S-Adenosyl-L-homocysteine (R05808, EC 2.1.1.151). Catalysed by precorrin-2/cobalt-factor-2 C20-methyltransferase: WG31_07655.
Step 5: Cobalt-factor III => Cobalt-precorrin 4. S-Adenosyl-L-methionine + Cobalt-factor III + Reduced acceptor <=> S-Adenosyl-L-homocysteine + Cobalt-precorrin 4 + Acceptor (R11580, EC 2.1.1.272). Catalysed by precorrin-3B C17-methyltransferase / cobalt-factor III methyltransferase: WG31_07650.
Step 6: Cobalt-precorrin 4 => Cobalt-precorrin 5A. Cobalt-precorrin 4 + S-Adenosyl-L-methionine <=> Cobalt-precorrin 5A + S-Adenosyl-L-homocysteine (R05810, EC 2.1.1.271). Catalysed by precorrin-4/cobalt-precorrin-4 C11-methyltransferase: WG31_07630.
Step 7: Cobalt-precorrin 5A => Cobalt-precorrin 5B. Cobalt-precorrin 5A + H2O <=> Cobalt-precorrin 5B + Acetaldehyde (R07772, EC 3.7.1.12). Catalysed by cobalt-precorrin 5A hydrolase: WG31_07635.
Step 8: Cobalt-precorrin 5B => Cobalt-precorrin 6. Cobalt-precorrin 5B + S-Adenosyl-L-methionine <=> Cobalt-precorrin 6 + S-Adenosyl-L-homocysteine (R07773, EC 2.1.1.195). Catalysed by cobalt-precorrin-5B (C1)-methyltransferase: WG31_07625.
Step 9: Cobalt-precorrin 6 => Cobalt-dihydro-precorrin 6. Cobalt-precorrin 6 + NADH + H+ <=> Cobalt-dihydro-precorrin 6 + NAD+ (R05812, EC 1.3.1.106). Catalysed by precorrin-6A/cobalt-precorrin-6A reductase: WG31_07645.
Step 10: Cobalt-dihydro-precorrin 6 => Cobalt-precorrin 7. Cobalt-dihydro-precorrin 6 + S-Adenosyl-L-methionine <=> Cobalt-precorrin 7 + S-Adenosyl-L-homocysteine + CO2 (R07774, EC 2.1.1.196). Catalysed by precorrin-6B C5,15-methyltransferase / cobalt-precorrin-6B C5,C15-methyltransferase: WG31_07640.
Step 11: Cobalt-precorrin 7 => Cobalt-precorrin 8. Cobalt-precorrin 7 + S-Adenosyl-L-methionine <=> Cobalt-precorrin 8 + S-Adenosyl-L-homocysteine (R07775, EC 2.1.1.289). Catalysed by precorrin-6B C5,15-methyltransferase / cobalt-precorrin-6B C5,C15-methyltransferase: WG31_07640.
Step 12: Cobalt-precorrin 8 <=> Cobyrinate (R05814, EC 5.4.99.60). Catalysed by precorrin-8X/cobalt-precorrin-8 methylmutase: cobH (WG31_07660).
Step 13: Cobyrinate => Cob(II)yrinate a,c diamide. Cobyrinate + 2 L-Glutamine + 2 ATP + 2 H2O <=> Cob(II)yrinate a,c diamide + 2 L-Glutamate + 2 ADP + 2 Orthophosphate (R05815, EC 6.3.5.11). Catalysed by cobyrinic acid a,c-diamide synthase: WG31_11395.

[Reaction sequence 3 (genes listed for only part of it)]
Step 1: Uroporphyrinogen III => Precorrin 2. Reaction R03194 (WG31_11000), as in step 1 of reaction sequence 2.
Step 2: Precorrin 2 => Precorrin 3A. S-Adenosyl-L-methionine + Precorrin 2 <=> S-Adenosyl-L-homocysteine + Precorrin 3A + H+ (R03948, EC 2.1.1.130). Catalysed by precorrin-2/cobalt-factor-2 C20-methyltransferase: WG31_07655.
Step 3: Precorrin 3A => Precorrin 3B. Precorrin 3A + Oxygen + NADH + H+ <=> Precorrin 3B + NAD+ + H2O (R05217, EC 1.14.13.83). Catalysed by precorrin-3B synthase: WG31_07665.
Step 4: Precorrin 3B => Precorrin 4. S-Adenosyl-L-methionine + Precorrin 3B <=> S-Adenosyl-L-homocysteine + Precorrin 4 (R05180, EC 2.1.1.131). Catalysed by precorrin-3B C17-methyltransferase / cobalt-factor III methyltransferase: WG31_07650.
Step 5: Precorrin 4 => Precorrin 5. S-Adenosyl-L-methionine + Precorrin 4 <=> S-Adenosyl-L-homocysteine + Precorrin 5 (R05181, EC 2.1.1.133). Catalysed by precorrin-4/cobalt-precorrin-4 C11-methyltransferase: WG31_07630.
Step 6: Precorrin 5 => Precorrin 6X. Reaction R05219.
Step 7: Precorrin 6X => Precorrin 6Y. Precorrin 6Y + NADP+ <=> Precorrin 6X + NADPH + H+ (R05150, EC 1.3.1.54). Catalysed by precorrin-6A/cobalt-precorrin-6A reductase: WG31_07645.
Step 8: Precorrin 6Y => Precorrin 8X. 2 S-Adenosyl-L-methionine + Precorrin 6Y <=> 2 S-Adenosyl-L-homocysteine + Precorrin 8X + CO2 (R05149, EC 2.1.1.132). Catalysed by precorrin-6B C5,15-methyltransferase / cobalt-precorrin-6B C5,C15-methyltransferase: WG31_07640.
Step 9: Precorrin 8X <=> Hydrogenobyrinate (R05177, EC 5.4.99.61). Catalysed by precorrin-8X/cobalt-precorrin-8 methylmutase: cobH.
Step 10: Hydrogenobyrinate => Hydrogenobyrinate a,c diamide. Hydrogenobyrinate + 2 L-Glutamine + 2 ATP + 2 H2O <=> Hydrogenobyrinate a,c diamide + 2 Orthophosphate + 2 L-Glutamate + 2 ADP (R05224, EC 6.3.5.9). Catalysed by cobyrinic acid a,c-diamide synthase: WG31_11395.
Step 11: Hydrogenobyrinate a,c diamide => Cob(II)yrinate a,c diamide. Hydrogenobyrinate a,c diamide + Cobalt ion + ATP + H2O <=> Cob(II)yrinate a,c diamide + Orthophosphate + ADP + H+ (R05227, EC 6.6.1.2). Catalysed by cobaltochelatase CobN: WG31_11400; cobaltochelatase CobS: WG31_06080; cobaltochelatase CobT: WG31_06075.

[Reaction sequence 4 (genes listed for only part of it)]
Step 1: L-Glutamate => L-Glutamyl-tRNA(Glu). tRNA(Glu) + L-Glutamate + ATP <=> L-Glutamyl-tRNA(Glu) + Diphosphate + AMP (R05578, EC 6.1.1.17). Catalysed by glutamyl-tRNA synthetase: WG31_04295, WG31_10005.
Step 2: L-Glutamyl-tRNA(Glu) => (S)-4-Amino-5-oxopentanoate. Reaction R04109.
Step 3: (S)-4-Amino-5-oxopentanoate => 5-Aminolevulinate. Reaction R02272.
Step 4: 5-Aminolevulinate => Porphobilinogen. 2 5-Aminolevulinate <=> Porphobilinogen + 2 H2O (R00036, EC 4.2.1.24). Catalysed by porphobilinogen synthase: WG31_10105.
Step 5: Porphobilinogen => Hydroxymethylbilane. 4 Porphobilinogen + H2O <=> Hydroxymethylbilane + 4 Ammonia (R00084, EC 2.5.1.61). Catalysed by hydroxymethylbilane synthase: WG31_04470.
Step 6: Hydroxymethylbilane => Uroporphyrinogen III. Hydroxymethylbilane <=> Uroporphyrinogen III + H2O (R03165, EC 4.2.1.75). Catalysed by uroporphyrinogen-III synthase: WG31_04475.
Step 7: Uroporphyrinogen III => Coproporphyrinogen III. Uroporphyrinogen III <=> Coproporphyrinogen III + 4 CO2 (R03197, EC 4.1.1.37). Catalysed by uroporphyrinogen decarboxylase: WG31_13220.
Step 8: Coproporphyrinogen III => Protoporphyrinogen IX. Coproporphyrinogen III + Oxygen <=> Protoporphyrinogen IX + 2 CO2 + 2 H2O (R03220, EC 1.3.3.3). Catalysed by coproporphyrinogen III oxidase: WG31_04515. Alternatively: Coproporphyrinogen III + 2 S-Adenosyl-L-methionine <=> Protoporphyrinogen IX + 2 CO2 + 2 L-Methionine + 2 5'-Deoxyadenosine (R06895, EC 1.3.98.3). Catalysed by oxygen-independent coproporphyrinogen III oxidase: WG31_12695.
Step 9: Protoporphyrinogen IX => Protoporphyrin. Reaction R03222 or R09489 or R12605.
Step 10: Protoporphyrin => Heme. Protoporphyrin + Fe2+ <=> Heme + 2 H+ (R00310, EC 4.98.1.1). Catalysed by protoporphyrin/coproporphyrin ferrochelatase: hemH (WG31_12590).

[Further reactions]
Coproporphyrin III => Fe-coproporphyrin III. Fe-coproporphyrin III + 2 H+ <=> Coproporphyrin III + Fe2+ (R11329, EC 4.99.1.9). Catalysed by protoporphyrin/coproporphyrin ferrochelatase: hemH.
Glycine => 5-Aminolevulinate. Succinyl-CoA + Glycine <=> 5-Aminolevulinate + CoA + CO2 (R00830, EC 2.3.1.37). Catalysed by 5-aminolevulinate synthase: WG31_00200.
Sirohydrochlorin => Siroheme. Siroheme + 2 H+ <=> Fe2+ + Sirohydrochlorin (R02864, EC 4.99.1.4). Catalysed by uroporphyrin-III C-methyltransferase / precorrin-2 dehydrogenase / sirohydrochlorin ferrochelatase: WG31_11000.
Cob(I)yrinate a,c diamide => Adenosyl cobyrinate a,c diamide. Cob(I)yrinate a,c diamide + ATP <=> Adenosyl cobyrinate a,c diamide + Triphosphate (R05220, EC 2.5.1.17). Catalysed by cob(I)alamin adenosyltransferase: WG31_04070; cob(I)alamin adenosyltransferase: WG31_11385.
Uroporphyrinogen I => Coproporphyrinogen I. Uroporphyrinogen I <=> Coproporphyrinogen I + 4 CO2 (R04972, EC 4.1.1.37). Catalysed by uroporphyrinogen decarboxylase: WG31_13220.
Fe2+ => Fe3+. Oxygen + 4 Fe2+ + 4 H+ <=> 4 Fe3+ + 2 H2O (R00078, EC 1.16.3.1). Catalysed by bacterioferritin: WG31_11805.
Heme => Heme O. Heme + H2O + trans,trans-Farnesyl diphosphate <=> Heme O + Diphosphate (R07411, EC 2.5.1.141). Catalysed by heme o synthase: WG31_08695.
Heme O => Heme A. Heme O + H2O + 2 Acceptor <=> Heme A + 2 Reduced acceptor (R07412, EC 1.17.99.9). Catalysed by heme a synthase: WG31_00385.
Heme => Biliverdin-IX-delta + Fe2+. Heme + 3 Reduced acceptor + 3 Oxygen <=> Biliverdin-IX-delta + CO + Fe2+ + 3 Acceptor + 3 H2O (R11816, EC 1.14.99.58). Catalysed by heme oxygenase (biliverdin-IX-beta and delta-forming): WG31_07280.
Heme => Biliverdin-IX-beta + Fe2+. Heme + 3 Reduced acceptor + 3 Oxygen <=> Biliverdin-IX-beta + CO + Fe2+ + 3 Acceptor + 3 H2O (R11817, EC 1.14.99.58). Catalysed by heme oxygenase (biliverdin-IX-beta and delta-forming): WG31_07280.
Cob(I)alamin => Cobamide coenzyme. ATP + Cob(I)alamin <=> Triphosphate + Cobamide coenzyme (R01492, EC 2.5.1.17). Catalysed by cob(I)alamin adenosyltransferase: WG31_04070; cob(I)alamin adenosyltransferase: WG31_11385.
Cobinamide => Adenosyl cobinamide. ATP + Cobinamide <=> Triphosphate + Adenosyl cobinamide (R07268, EC 2.5.1.17). Catalysed by cob(I)alamin adenosyltransferase: WG31_04070; cob(I)alamin adenosyltransferase: WG31_11385.

This pathway is Porphyrin metabolism - Acetobacter oryzifermentans.
KEGG pathway asv00860
Class: Metabolism > Metabolism of cofactors and vitamins

[Modules complete in this genome]
Cobalamin biosynthesis, cobyrinate a,c-diamide => cobalamin (M00122)
